# Propanoate metabolism - Streptococcus didelphis
KEGG pathway sdid00640
Organism: Streptococcus didelphis (Prokaryotes > Bacteria > Bacilli > Streptococcus)
The steps and any description are KEGG's general ones. This genome's genes are matched to them by orthology.
Only part of this genome's gene assignments is listed here.
Class: Metabolism > Carbohydrate metabolism

[Reactions]
  Propanoyl phosphate <=> Propanoyl-CoA. Propanoyl-CoA + Orthophosphate <=> Propanoyl phosphate + CoA (R00921, EC 2.3.1.8). Catalysed by phosphate acetyltransferase: pta (N1495_05495).
  2-Oxobutanoate <=> Propanoyl-CoA. 2-Oxobutanoate + CoA <=> Propanoyl-CoA + Formate (R06987, EC 2.3.1.54). Catalysed by formate C-acetyltransferase: pflB (N1495_08710).
  Enzyme N6-(dihydrolipoyl)lysine => Enzyme N6-(lipoyl)lysine. Enzyme N6-(dihydrolipoyl)lysine + NAD+ <=> Enzyme N6-(lipoyl)lysine + NADH + H+ (R07618, EC 1.8.1.4). Catalysed by dihydrolipoyl dehydrogenase: lpdA (N1495_00245), lpdA (N1495_04455).
  Acetyl-CoA => Malonyl-CoA. ATP + Acetyl-CoA + HCO3- <=> ADP + Orthophosphate + Malonyl-CoA (R00742, EC 6.4.1.2). Catalysed by acetyl-CoA carboxylase, biotin carboxylase subunit: accC (N1495_08370); acetyl-CoA carboxylase carboxyl transferase subunit alpha: N1495_08360; acetyl-CoA carboxylase biotin carboxyl carrier protein: accB (N1495_08380).
